DNA damage response > nonhomologous end-joining (NHEJ) repair > LIG4-XRCC4 ligase complex > component XRCC4
Citrus clementina, MapMan bin assignment (PLAZA 5.0)

Identifier: 14.4.3.2
Parent bin: DNA damage response > nonhomologous end-joining (NHEJ) repair > LIG4-XRCC4 ligase complex

Genes assigned to this bin (3):
- LOC18032283 (DNA repair protein XRCC4)
- LOC18032386 (DNA repair protein XRCC4)
- LOC18032388 (DNA repair protein XRCC4)
